Organism: Tarenaya hassleriana
Source: MapMan bin assignment (PLAZA 5.0)

Genes assigned to this bin (2):
- THA.LOC104798368
- THA.LOC104807485

MapMan bin: Cellular respiration > tricarboxylic acid cycle > 2-oxoglutarate dehydrogenase complex > component E1
Identifier: 2.3.4.1
Parent bin: Cellular respiration > tricarboxylic acid cycle > 2-oxoglutarate dehydrogenase complex
